Succinyl-CoA degradation in Anopheles minimus

Class: Ketone metabolism. Proteins placed by automatic annotation (unreviewed entries).

Sub-pathway: acetoacetyl-CoA from succinyl-CoA
Step 1 of 1: 3-oxoacid CoA-transferase (EC 2.8.3.5). Genes: AMIN016207 (A0A3F2Z156)
  a 3-oxo acid + succinyl-CoA = a 3-oxoacyl-CoA + succinate [RHEA:24564]
